Phospholipid metabolism in Phaeobacter italicus

Class: Lipid metabolism. Proteins placed by automatic annotation (unreviewed entries).

Member: acyl phosphate:glycerol-3-phosphate acyltransferase (EC 2.3.1.275). Genes: plsY (NIT7321_01009, A0A0H5CZ71)
  an acyl phosphate + sn-glycerol 3-phosphate = a 1-acyl-sn-glycero-3-phosphate + phosphate [RHEA:34075]
Member: phosphate acyltransferase (EC 2.3.1.274). Genes: plsX (NIT7321_02492, A0A0H5DJY3)
  a fatty acyl-[ACP] + phosphate = an acyl phosphate + holo-[ACP] [RHEA:42292]
